Clusters of the STRING functional association network
Organism: Methanothermococcus okinawensis IH1

Anticodon-binding domain of tRNA ligase, and tRNA synthetases class I (W and Y): tyrS, leuS, proS, valS, ileS, metG
glutaminyl-tRNA synthase (glutamine-hydrolyzing) activity, and tRNA synthetases class II (D, K and N): aspS, gatA, gatD, gatE, AEH07232.1, gatB
Elongation factor, and Amino acid salvage: AEH06429.1, mvk, AEH06964.1, AEH07392.1, AEH07429.1
Mixed, incl. Adaptive Immune System, and TPR repeat: AEH06062.1, AEH06063.1, AEH06096.1, AEH06104.1, AEH06186.1, smc, radB, psmA, pfdB, AEH06504.1, AEH06536.1, pan, psmB, alaS, AEH07295.1, AEH07305.1, AEH07326.1, pfdA, AEH07505.1
Mixed, incl. Adaptive Immune System, and TPR repeat: AEH06096.1, AEH06104.1, AEH06186.1, smc, radB, psmA, AEH06504.1, pan, psmB, alaS, AEH07305.1, AEH07326.1, AEH07505.1
Tetratricopeptide repeats, and Ferrous iron transport protein B: AEH06096.1, alaS, AEH07305.1, AEH07326.1, AEH07505.1
Proteasome, and Damaged DNA binding: smc, radB, psmA, AEH06504.1, pan, psmB
RNA modification, and Peptidyl-diphthamide metabolic process: dphB, truA, AEH06220.1, AEH06479.1, thiI, AEH06481.1, AEH06496.1, nop10, AEH06695.1, AEH06710.1, truB, taw2, trm1, pus10, AEH07115.1, AEH07117.1, AEH07125.1, rsmA, AEH07231.1, taw3, AEH07364.1, AEH07365.1, trmY, AEH07419.1, AEH07455.1, taw1, AEH07536.1, rtcA
RNA modification, and Preribosome: truA, AEH06220.1, AEH06479.1, thiI, AEH06481.1, AEH06496.1, nop10, AEH06695.1, AEH06710.1, truB, trm1, pus10, AEH07115.1, AEH07117.1, AEH07125.1, rsmA, AEH07364.1, AEH07365.1, trmY, AEH07455.1, AEH07536.1, rtcA
Mixed, incl. Preribosome, and rRNA processing: AEH06220.1, AEH06479.1, AEH06496.1, AEH06710.1, AEH07115.1, AEH07117.1, AEH07125.1, rsmA, AEH07364.1, AEH07365.1, AEH07455.1, AEH07536.1, rtcA
Mixed, incl. Preribosome, and RIO kinase: AEH06710.1, AEH07115.1, AEH07117.1, rsmA, AEH07455.1, AEH07536.1, rtcA
Pseudouridine synthesis: truA, nop10, AEH06695.1, truB, pus10, trmY
Peptidyl-diphthamide metabolic process, and Methyltransferase domain: dphB, taw2, AEH07231.1, taw3, AEH07419.1, taw1
DNA replication, and DNA repair: AEH06075.1, AEH06119.1, radA, AEH06281.1, AEH06294.1, AEH06374.1, pcn, AEH06503.1, top6A, endA, AEH06546.1, AEH06559.1, AEH06683.1, polB, priL, AEH06851.1, AEH06959.1, AEH07063.1, rnhB, top6B, AEH07200.1, fen, hjc, priS, lig, rfcL, AEH07438.1, AEH07478.1, AEH07533.1, mre11, rad50, AEH07548.1
DNA replication, and Double-strand break repair: AEH06119.1, radA, AEH06281.1, AEH06294.1, AEH06374.1, pcn, AEH06503.1, top6A, endA, AEH06546.1, AEH06559.1, AEH06683.1, polB, priL, rnhB, top6B, fen, hjc, priS, lig, rfcL, AEH07438.1, AEH07478.1, AEH07533.1, mre11, rad50, AEH07548.1
DNA replication, and ATP-dependent activity, acting on DNA: AEH06119.1, radA, AEH06281.1, AEH06294.1, AEH06374.1, pcn, top6A, endA, AEH06546.1, AEH06559.1, AEH06683.1, polB, priL, rnhB, top6B, fen, hjc, priS, lig, rfcL, AEH07478.1, AEH07548.1
DNA replication, and Recombinational repair: AEH06119.1, AEH06281.1, AEH06294.1, AEH06374.1, pcn, AEH06546.1, AEH06559.1, AEH06683.1, polB, priL, rnhB, fen, priS, lig, rfcL, AEH07478.1, AEH07548.1
DNA replication: pcn, AEH06546.1, AEH06559.1, polB, priL, rnhB, fen, priS, lig, rfcL
DNA replication: pcn, AEH06546.1, polB, priL, priS
Endonuclease activity, active with either ribo- or deoxyribonucleic acids and producing 3-phosphomonoesters, and DNA unwinding involved in DNA replication: radA, top6A, endA, top6B, hjc
Double-strand break repair, and Beta-Casp domain: AEH06503.1, AEH07438.1, AEH07533.1, mre11, rad50
Base excision repair, and Ribosomal large subunit binding: AEH06075.1, AEH06851.1, AEH06959.1, AEH07063.1, AEH07200.1
Mixed, incl. Cytokinesis, and Protein-transporting ATPase activity: AEH06095.1, AEH06097.1, ftsZ, secF, secD, AEH06553.1, AEH06825.1, AEH06826.1, AEH06907.1, AEH06982.1, ftsZ-2, pth
Protein-transporting ATPase activity, and Cell division site: secF, secD, AEH06553.1, AEH06907.1, ftsZ-2
Mixed, incl. N-6 DNA Methylase, and Cytoplasmic translation: AEH07128.1, AEH07129.1, AEH07131.1, AEH07132.1, AEH07133.1
Amino-acid biosynthesis, and Valine, leucine and isoleucine biosynthesis: hisH, leuC, argB, leuD, AEH06118.1, dapF, lysA, AEH06198.1, leuC-2, AEH06239.1, AEH06240.1, hisC, ilvD, thrB, hisF, AEH06417.1, argJ, leuD-2, argC, AEH06619.1, asd, argH, ilvC, AEH06774.1, AEH06775.1, AEH06803.1, hisA, ilvE, argD, argG, hisI, AEH07005.1, trpA, trpB, trpF, AEH07050.1, trpE, trpD, AEH07053.1, hisB, hisG, AEH07199.1, dapA, hisD, AEH07261.1, AEH07287.1, hisE, AEH07317.1, dapB, cimA, AEH07423.1, AEH07575.1
2-Oxocarboxylic acid metabolism, and Lysine biosynthesis: leuC, argB, leuD, AEH06118.1, dapF, lysA, AEH06198.1, leuC-2, AEH06239.1, AEH06240.1, ilvD, thrB, AEH06417.1, argJ, leuD-2, argC, AEH06619.1, asd, argH, ilvC, AEH06775.1, AEH06803.1, ilvE, argD, argG, AEH07005.1, AEH07199.1, dapA, AEH07261.1, AEH07317.1, dapB, cimA, AEH07423.1, AEH07575.1
Lysine biosynthesis, and Arginine biosynthesis: argB, AEH06118.1, dapF, lysA, thrB, AEH06417.1, argJ, argC, asd, argH, AEH06803.1, argD, argG, AEH07005.1, AEH07199.1, dapA, dapB, AEH07423.1
Lysine biosynthesis: AEH06118.1, dapF, lysA, thrB, AEH06417.1, asd, AEH06803.1, AEH07199.1, dapA, dapB, AEH07423.1
Lysine biosynthesis, and Aminotransferases, class-I, pyridoxal-phosphate-binding site: dapF, lysA, AEH06417.1, AEH07199.1, dapA, dapB
Threonine metabolic process: AEH06118.1, thrB, asd, AEH06803.1, AEH07423.1
Arginine biosynthesis: argB, argJ, argC, argH, argD, argG, AEH07005.1
Valine, leucine and isoleucine biosynthesis, and Leucine biosynthesis: leuC, leuD, AEH06198.1, leuC-2, AEH06239.1, AEH06240.1, ilvD, leuD-2, AEH06619.1, ilvC, AEH06775.1, ilvE, AEH07261.1, AEH07317.1, cimA, AEH07575.1
C5-Branched dibasic acid metabolism: leuD, leuC-2, AEH06239.1, AEH06240.1, ilvC, AEH06775.1, cimA, AEH07575.1
Histidine metabolism, and Tryptophan metabolic process: hisH, hisC, hisF, hisA, hisI, trpA, trpB, trpF, AEH07050.1, trpE, trpD, AEH07053.1, hisB, hisG, hisD, AEH07287.1, hisE
Histidine metabolism: hisH, hisF, hisA, hisI, hisG, hisD
Tryptophan metabolic process: trpF, AEH07050.1, trpE, trpD, AEH07053.1
Phenylalanine, tyrosine and tryptophan biosynthesis: aroK, AEH06537.1, aroB, AEH06819.1, aroA, aroC, AEH07235.1, aroE, aroA-2, AEH07488.1, aroD
Chorismate biosynthetic process: aroK, aroA, aroC, aroE, aroD
Nucleoside monophosphate biosynthetic process, and Pyrimidine metabolism: purE, tmk, AEH06123.1, AEH06124.1, pyrI, surE, purL, purF, purA, pyrG, guaAB, AEH06321.1, ade, purM, AEH06418.1, pyrH, purD, purP, AEH06590.1, pyrK, AEH06642.1, pyrB, dcd, purC, purS, AEH06809.1, guaB, thyA, AEH06879.1, pyrE, purT, guaAA, pyrC, hpt, pyrD, pyrF, purQ, AEH07453.1, ndk, purO, carA
